Target: Rif1
Organism: Mus musculus (translated from human by orthology)
Evidence: text mining, prediction, high-throughput screens or automatic expansion of pathway diagrams; not curated as such by hand
Identifier: Q6PR54
Protein name: Telomere-associated protein RIF1

Text-mined or predicted regulation:
- Etv6 (Transcription factor ETV6) acts on Rif1 [Sparser; PMID 25329891]
- E2f4 (Transcription factor E2F4) regulates transcription of Rif1 [ENCODE-proximal, HTRIdb, PAZAR, DoRothEA confidence D; PMID 17531812]
- Transcription factors without a cited paper, each regulates transcription of Rif1: Ctcf, Egr1, Ets1, Fos, Foxp1, Mitf, Tal1, Tfap2c [PAZAR, DoRothEA confidence D]; E2f1, Srf, Yy1 [ENCODE-proximal]; Ep300, Foxa2, Hdac2, Hnf4a, Hnf4g, Jund, Rad21, Rxra, Sp1, Tcf4, Usf1 [ENCODE-distal]; Foxa1 [ENCODE-distal, ENCODE-proximal, PAZAR, DoRothEA confidence D]; Glyr1, Znf24 [ReMap, DoRothEA confidence D]
- Phosphorylation at Ser1309 by Atm [Sparser; PMID 25329891]; Etv6 [Sparser; PMID 25329891]
- Phosphorylation at Ser2153 by Atr [Sparser; PMID 31209037]
- Phosphorylation at Ser2205 by Atr [Sparser; PMID 31209037]